A KEGG organism pathway
Organism: Weissella paramesenteroides (Prokaryotes > Bacteria > Bacilli > Weissella)
Projected from a reference pathway through KEGG orthologs, so not all of it need apply to this organism.

## Reactions
* Nicotinate D-ribonucleotide <=> Deamino-NAD+. ATP + Nicotinate D-ribonucleotide <=> Diphosphate + Deamino-NAD+ (R03005, EC 2.7.7.18). Catalysed by nicotinate-nucleotide adenylyltransferase: nadD (CO680_01340).
* Deamino-NAD+ => NAD+. ATP + Deamino-NAD+ + Ammonia <=> AMP + Diphosphate + NAD+ (R00189, EC 6.3.1.5). Catalysed by NAD+ synthase: CO680_00340.
* Succinate semialdehyde => Succinate. Succinate semialdehyde + NAD+ + H2O <=> Succinate + NADH + H+ (R00713, EC 1.2.1.16). Catalysed by succinate-semialdehyde dehydrogenase / glutarate-semialdehyde dehydrogenase: CO680_04005, CO680_08945.
* Succinate semialdehyde => Succinate. Succinate semialdehyde + NADP+ + H2O <=> Succinate + NADPH + H+ (R00714, EC 1.2.1.16, 1.2.1.79). Catalysed by succinate-semialdehyde dehydrogenase / glutarate-semialdehyde dehydrogenase: CO680_04005, CO680_08945.
* Nicotinate D-ribonucleotide <=> Nicotinate. Nicotinate D-ribonucleotide + Diphosphate + ADP + Orthophosphate <=> Nicotinate + 5-Phospho-alpha-D-ribose 1-diphosphate + ATP + H2O + H+ (R01724, EC 6.3.4.21). Catalysed by nicotinate phosphoribosyltransferase: CO680_00335.
* Nicotinate D-ribonucleotide => Nicotinate D-ribonucleoside. Nicotinate D-ribonucleotide + H2O <=> Nicotinate D-ribonucleoside + Orthophosphate (R03346, EC 3.1.3.5). Catalysed by 5'-nucleotidase: CO680_07115.
* Nicotinamide D-ribonucleotide <=> NAD+. ATP + Nicotinamide D-ribonucleotide <=> Diphosphate + NAD+ (R00137, EC 2.7.7.18). Catalysed by nicotinate-nucleotide adenylyltransferase: nadD.
* NAD+ => NADP+. ATP + NAD+ <=> ADP + NADP+ (R00104, EC 2.7.1.23). Catalysed by NAD+ kinase: CO680_02855.
* NAD+ => Nicotinamide. NAD+ + Histone N6-acetyl-L-lysine + H2O <=> Nicotinamide + Histone-L-lysine + O-Acetyl-ADP-ribose + H+ (R10633, EC 2.3.1.286). Catalysed by NAD-dependent protein deacetylase/lipoamidase: CO680_08050.
* NAD+ => Nicotinamide. NAD+ + Protein N6-acetyl-L-lysine + H2O <=> Nicotinamide + Protein lysine + O-Acetyl-ADP-ribose + H+ (R10634, EC 2.3.1.286). Catalysed by NAD-dependent protein deacetylase/lipoamidase: CO680_08050.
* Nicotinamide D-ribonucleotide => Nicotinate D-ribonucleotide. Nicotinamide D-ribonucleotide + H2O <=> Nicotinate D-ribonucleotide + Ammonia (R02322, EC 3.5.1.42). Catalysed by nicotinamide-nucleotide amidase: CO680_04890.
* Nicotinamide D-ribonucleotide => Nicotinamide-beta-riboside. Nicotinamide D-ribonucleotide + H2O <=> Nicotinamide-beta-riboside + Orthophosphate (R02323, EC 3.1.3.5). Catalysed by 5'-nucleotidase: CO680_07115.

The pathway described above: Nicotinate and nicotinamide metabolism - Weissella paramesenteroides
KEGG pathway wpa00760
Class: Metabolism > Metabolism of cofactors and vitamins
